A KEGG organism pathway
Organism: Collinsella aerofaciens (Prokaryotes > Bacteria > Actinomycetota > Collinsella)
Projected from a reference pathway through KEGG orthologs, so not all of it need apply to this organism.

Reaction sequence 1
Step 1: UMP <=> UDP. ATP + UMP <=> ADP + UDP (R00158, EC 2.7.4.22). Catalysed by uridylate kinase: CSV91_03445.
Step 2: UDP <=> UTP. ATP + UDP <=> ADP + UTP (R00156, EC 2.7.4.6). Catalysed by nucleoside-diphosphate kinase: CSV91_01705.
Step 3: UTP => CTP. ATP + UTP + Ammonia <=> ADP + Orthophosphate + CTP (R00571, EC 6.3.4.2). Catalysed by CTP synthase: CSV91_01495. Alternatively: ATP + UTP + L-Glutamine + H2O <=> ADP + Orthophosphate + CTP + L-Glutamate (R00573, EC 6.3.4.2). Catalysed by CTP synthase: CSV91_01495.
Step 4: CTP <=> CDP. ATP + CDP <=> ADP + CTP (R00570, EC 2.7.4.6). Catalysed by nucleoside-diphosphate kinase: CSV91_01705.

Reaction sequence 2
Step 1: L-Glutamine => Carbamoyl phosphate. 2 ATP + L-Glutamine + HCO3- + H2O <=> 2 ADP + Orthophosphate + L-Glutamate + Carbamoyl phosphate (R00575, EC 6.3.5.5). Catalysed by carbamoyl-phosphate synthase large subunit: carB (CSV91_07765); carbamoyl-phosphate synthase small subunit: CSV91_07760.
Step 2: Carbamoyl phosphate => N-Carbamoyl-L-aspartate. Carbamoyl phosphate + L-Aspartate <=> Orthophosphate + N-Carbamoyl-L-aspartate (R01397, EC 2.1.3.2). Catalysed by aspartate carbamoyltransferase catalytic subunit: CSV91_03380.
Step 3: N-Carbamoyl-L-aspartate <=> (S)-Dihydroorotate. (S)-Dihydroorotate + H2O <=> N-Carbamoyl-L-aspartate (R01993, EC 3.5.2.3). Catalysed by dihydroorotase: CSV91_03375.
Step 4: (S)-Dihydroorotate <=> Orotate. (S)-Dihydroorotate + NAD+ <=> Orotate + H+ + NADH (R01869, EC 1.3.1.14). Catalysed by dihydroorotate dehydrogenase electron transfer subunit: CSV91_03370; dihydroorotate dehydrogenase (NAD+) catalytic subunit: CSV91_03365.
Step 5: Orotate + 5-Phospho-alpha-D-ribose 1-diphosphate <=> Orotidine 5'-phosphate. Orotidine 5'-phosphate + Diphosphate <=> Orotate + 5-Phospho-alpha-D-ribose 1-diphosphate (R01870, EC 2.4.2.10). Catalysed by orotate phosphoribosyltransferase: CSV91_08345.
Step 6: Orotidine 5'-phosphate => UMP. Orotidine 5'-phosphate <=> UMP + CO2 (R00965, EC 4.1.1.23). Catalysed by orotidine-5'-phosphate decarboxylase: CSV91_03360.

Reaction sequence 3 (genes listed for only part of it)
Step 1: UDP => dUDP. Reaction R02018. No gene is listed for this step.
Step 2: dUDP <=> dUTP. ATP + dUDP <=> ADP + dUTP (R02331, EC 2.7.4.6). Catalysed by nucleoside-diphosphate kinase: CSV91_01705.
Step 3: dUTP => dUMP. dUTP + H2O <=> dUMP + Diphosphate (R02100, EC 3.6.1.23). Catalysed by dUTP diphosphatase: CSV91_03155.
Step 4: dUMP => dTMP. dUMP + 5,10-Methylenetetrahydrofolate <=> Dihydrofolate + dTMP (R02101, EC 2.1.1.45). Catalysed by thymidylate synthase: thyA (CSV91_02360).
Step 5: dTMP => dTDP. ATP + dTMP <=> ADP + dTDP (R02094, EC 2.7.4.9). Catalysed by dTMP kinase: tmk (CSV91_06375).
Step 6: dTDP <=> dTTP. ATP + dTDP <=> ADP + dTTP (R02093, EC 2.7.4.6). Catalysed by nucleoside-diphosphate kinase: CSV91_01705.

Further reactions
  5,6-Dihydrouracil <=> 3-Ureidopropionate. 5,6-Dihydrouracil + H2O <=> 3-Ureidopropionate (R02269, EC 3.5.2.2). Catalysed by dihydropyrimidinase: hydA (CSV91_05060).
  (R)-5,6-Dihydrothymine <=> (R)-3-Ureidoisobutyrate. (R)-5,6-Dihydrothymine + H2O <=> (R)-3-Ureidoisobutyrate (R03055, EC 3.5.2.2). Catalysed by dihydropyrimidinase: hydA.
  Uracil => UMP. UMP + Diphosphate <=> Uracil + 5-Phospho-alpha-D-ribose 1-diphosphate (R00966, EC 2.4.2.9). Catalysed by uracil phosphoribosyltransferase: CSV91_06990; pyrimidine operon attenuation protein / uracil phosphoribosyltransferase: CSV91_03385.
  UMP => Uridine. UMP + H2O <=> Uridine + Orthophosphate (R00963, EC 3.1.3.5). Catalysed by 5'-nucleotidase / UDP-sugar diphosphatase: CSV91_05420.
  dUMP => dUDP. ATP + dUMP <=> ADP + dUDP (R02098, EC 2.7.4.9). Catalysed by dTMP kinase: tmk.
  dUMP => Deoxyuridine. dUMP + H2O <=> Deoxyuridine + Orthophosphate (R02102, EC 3.1.3.5). Catalysed by 5'-nucleotidase / UDP-sugar diphosphatase: CSV91_05420.
  dTMP => Thymidine. dTMP + H2O <=> Thymidine + Orthophosphate (R01569, EC 3.1.3.5). Catalysed by 5'-nucleotidase / UDP-sugar diphosphatase: CSV91_05420.
  dTTP => dTMP. dTTP + H2O <=> dTMP + Diphosphate (R11323, EC 3.6.1.-). Catalysed by nucleoside triphosphate pyrophosphatase: maf (CSV91_01440).
  UTP => UMP. UTP + H2O <=> UMP + Diphosphate (R00662, EC 3.6.1.-). Catalysed by nucleoside triphosphate pyrophosphatase: maf.
  UTP => dUTP. UTP + Formate <=> dUTP + CO2 + H2O (R11635, EC 1.1.98.6). Catalysed by ribonucleoside-triphosphate reductase (formate): CSV91_01020.
  CTP => CMP. CTP + H2O <=> CMP + Diphosphate (R00515, EC 3.6.1.-). Catalysed by nucleoside triphosphate pyrophosphatase: maf.
  CMP => Cytidine. CMP + H2O <=> Cytidine + Orthophosphate (R00511, EC 3.1.3.5). Catalysed by 5'-nucleotidase / UDP-sugar diphosphatase: CSV91_05420.
  CMP <=> CDP. ATP + CMP <=> ADP + CDP (R00512, EC 2.7.4.25). Catalysed by CMP/dCMP kinase: CSV91_03015.
  dCDP <=> dCTP. ATP + dCDP <=> ADP + dCTP (R02326, EC 2.7.4.6). Catalysed by nucleoside-diphosphate kinase: CSV91_01705.
  dCMP => dUMP. dCMP + H2O <=> dUMP + Ammonia (R01663, EC 3.5.4.12). Catalysed by dCMP deaminase: CSV91_05740.
  dCMP => Deoxycytidine. dCMP + H2O <=> Deoxycytidine + Orthophosphate (R01664, EC 3.1.3.5). Catalysed by 5'-nucleotidase / UDP-sugar diphosphatase: CSV91_05420.
  dCMP <=> dCDP. ATP + dCMP <=> ADP + dCDP (R01665, EC 2.7.4.25). Catalysed by CMP/dCMP kinase: CSV91_03015.
  2'-Deoxy-5-hydroxymethylcytidine-5'-diphosphate => 2'-Deoxy-5-hydroxymethylcytidine-5'-triphosphate. 2'-Deoxy-5-hydroxymethylcytidine-5'-diphosphate + ATP <=> 2'-Deoxy-5-hydroxymethylcytidine-5'-triphosphate + ADP (R00139, EC 2.7.4.6). Catalysed by nucleoside-diphosphate kinase: CSV91_01705.
  CTP => dCTP. CTP + Formate <=> dCTP + CO2 + H2O (R11636, EC 1.1.98.6). Catalysed by ribonucleoside-triphosphate reductase (formate): CSV91_01020.

Name of this pathway: Pyrimidine metabolism - Collinsella aerofaciens
KEGG pathway caer00240
Class: Metabolism > Nucleotide metabolism

Modules complete in this genome
  Pyrimidine ribonucleotide biosynthesis, UMP => UDP/UTP,CDP/CTP (M00052)
